Organism: Providencia stuartii. Proteins placed by automatic annotation (unreviewed entries).

Sub-pathway: 1,4-dihydroxy-2-naphthoate from chorismate
Step 2 of 7: 2-succinyl-5-enolpyruvyl-6-hydroxy-3-cyclohexene-1-carboxylic-acid synthase (EC 2.2.1.9). Genes: menD (A3Q29_07585, A0A1S1HN75)
  isochorismate + 2-oxoglutarate + H(+) = 5-enolpyruvoyl-6-hydroxy-2-succinyl-cyclohex-3-ene-1-carboxylate + CO2 [RHEA:25593]
Step 3 of 7: 2-succinyl-6-hydroxy-2,4-cyclohexadiene-1-carboxylate synthase (EC 4.2.99.20). Genes: menH (A3Q29_07590, A0A1S1HPQ0)
  5-enolpyruvoyl-6-hydroxy-2-succinyl-cyclohex-3-ene-1-carboxylate = (1R,6R)-6-hydroxy-2-succinyl-cyclohexa-2,4-diene-1-carboxylate + pyruvate [RHEA:25597]
Step 4 of 7: o-succinylbenzoate synthase (EC 4.2.1.113). Genes: menC (A3Q29_07600, A0A1S1HLW1)
  (1R,6R)-6-hydroxy-2-succinyl-cyclohexa-2,4-diene-1-carboxylate = 2-succinylbenzoate + H2O [RHEA:10196]
Step 7 of 7: 1,4-dihydroxy-2-naphthoyl-CoA hydrolase (EC 3.1.2.28). Genes: menI (A3Q29_10030, A0A1S1HKQ5)
  1,4-dihydroxy-2-naphthoyl-CoA + H2O = 1,4-dihydroxy-2-naphthoate + CoA + H(+) [RHEA:26309]

Pathway: 1,4-dihydroxy-2-naphthoate biosynthesis (quinol/quinone metabolism) in Providencia stuartii.
